LPS core biosynthesis in Saonia flava

Class: Bacterial outer membrane biogenesis. Proteins placed by automatic annotation (unreviewed entries).

Member: lipid IVA 3-deoxy-D-manno-octulosonic acid transferase (EC 2.4.99.12). Genes: GGR42_001477 (A0A846QZD1)
  lipid IVA (E. coli) + CMP-3-deoxy-beta-D-manno-octulosonate = alpha-Kdo-(2->6)-lipid IVA (E. coli) + CMP + H(+) [RHEA:28066]
